Pathway: Pyrimidine metabolism - Chitinophaga pollutisoli
KEGG pathway cpol00240
Organism: Chitinophaga pollutisoli (Prokaryotes > Bacteria > Bacteroidota > Chitinophaga)
Projected from a reference pathway through KEGG orthologs, so not all of it need apply to this organism.
Only part of this genome's gene assignments is listed here.
Class: Metabolism > Nucleotide metabolism

[Reactions]
- L-Glutamine => Carbamoyl phosphate. 2 ATP + L-Glutamine + HCO3- + H2O <=> 2 ADP + Orthophosphate + L-Glutamate + Carbamoyl phosphate (R00575, EC 6.3.5.5). Catalysed by carbamoyl-phosphate synthase large subunit: carB (WJU16_14405); carbamoyl-phosphate synthase small subunit: carA (WJU16_18545).
- N-Carbamoyl-L-aspartate <=> (S)-Dihydroorotate. (S)-Dihydroorotate + H2O <=> N-Carbamoyl-L-aspartate (R01993, EC 3.5.2.3). Catalysed by dihydroorotase: WJU16_09900.
- Orotate + 5-Phospho-alpha-D-ribose 1-diphosphate <=> Orotidine 5'-phosphate. Orotidine 5'-phosphate + Diphosphate <=> Orotate + 5-Phospho-alpha-D-ribose 1-diphosphate (R01870, EC 2.4.2.10). Catalysed by orotate phosphoribosyltransferase: pyrE (WJU16_21445).
- Orotidine 5'-phosphate => UMP. Orotidine 5'-phosphate <=> UMP + CO2 (R00965, EC 4.1.1.23). Catalysed by orotidine-5'-phosphate decarboxylase: pyrF (WJU16_20145).
- dUTP => dUMP. dUTP + H2O <=> dUMP + Diphosphate (R02100, EC 3.6.1.23). Catalysed by dUTP diphosphatase: dut (WJU16_10745).
- UMP <=> UDP. ATP + UMP <=> ADP + UDP (R00158, EC 2.7.4.22). Catalysed by uridylate kinase: pyrH (WJU16_14250).
- Uracil => UMP. UMP + Diphosphate <=> Uracil + 5-Phospho-alpha-D-ribose 1-diphosphate (R00966, EC 2.4.2.9). Catalysed by uracil phosphoribosyltransferase: upp (WJU16_10675); pyrimidine operon attenuation protein / uracil phosphoribosyltransferase: WJU16_04060.
- UMP => Uridine. UMP + H2O <=> Uridine + Orthophosphate (R00963, EC 3.1.3.5). Catalysed by 5'/3'-nucleotidase: surE (WJU16_09745).
- dUMP => Deoxyuridine. dUMP + H2O <=> Deoxyuridine + Orthophosphate (R02102, EC 3.1.3.5). Catalysed by 5'/3'-nucleotidase: surE.
- dTMP => Thymidine. dTMP + H2O <=> Thymidine + Orthophosphate (R01569, EC 3.1.3.5). Catalysed by 5'/3'-nucleotidase: surE.
- CMP => Cytidine. CMP + H2O <=> Cytidine + Orthophosphate (R00511, EC 3.1.3.5). Catalysed by 5'/3'-nucleotidase: surE.
- CMP <=> CDP. ATP + CMP <=> ADP + CDP (R00512, EC 2.7.4.25). Catalysed by CMP/dCMP kinase: cmk (WJU16_07955).
- dCMP => Deoxycytidine. dCMP + H2O <=> Deoxycytidine + Orthophosphate (R01664, EC 3.1.3.5). Catalysed by 5'/3'-nucleotidase: surE.
- dCMP <=> dCDP. ATP + dCMP <=> ADP + dCDP (R01665, EC 2.7.4.25). Catalysed by CMP/dCMP kinase: cmk.
- dCTP => dUTP. dCTP + H2O <=> dUTP + Ammonia (R02325, EC 3.5.4.13). Catalysed by dCTP deaminase: dcd (WJU16_21120).
- 3'-UMP => Uridine. 3'-UMP + H2O <=> Uridine + Orthophosphate (R01877, EC 3.1.3.6). Catalysed by 5'/3'-nucleotidase: surE.
- 3'-CMP => Cytidine. 3'-CMP + H2O <=> Cytidine + Orthophosphate (R02370, EC 3.1.3.6). Catalysed by 5'/3'-nucleotidase: surE.
